1,3-β-D-glucan biosynthesis

Organism: Brassica oleracea var. capitata
Source: Boleracea_capitataCyc enzyme list, placed on PMN pathways by enzyme name (computationally predicted pathway/genome database)

Identifier: PWY-6773
Synonyms: callose biosynthesis
Pathway class: Polysaccharide Biosynthesis
Evidence in the reference record: computational

Summary (from the reference record of this pathway):
Cell walls of higher plants contain callose, which is a linear homopolysaccharide made up a 1,3-β-D-glucan with β-1,6 branches. Callose plays an important role in many processes associated with plant development and in response to environmental stimuli in the form of abiotic and biotic stresses. Callose is also a transitory component of cell plate involved in the formation of new walls during cell division. It is a structural component of plasmodesmatal canals, and is also found in developing cell walls of fibre cells and cotton seed hairs [PMID 19410266]. The source for the sugar units for callose biosynthesis is UDP-D-glucose, and the main enzyme in callose biosynthesis is callose synthase. The molecular mechanism underlying callose biosynthesis is still poorly understood. Molecular studies have revealed a set of genes in Arabidopsis genome that catalyze and degrade callose [PMID 19286936]. 12 glucan synthase like (GSL) genes appear to be involved in male gametogenesis in Arabidopsis [PMID 18315544]. Two genes, GSL1 and GSL5, are also known to play a role in pollen development and fertility [PMID 16021399]. Callose is degraded by β-1,3-glucanases [PMID 11785931]. See [PMID 19816126] for a review.

Steps:
1. UDP-α-D-glucose + a 1,3-β-D-glucan => a 1,3-β-D-glucan + UDP (EC 2.4.1.34; 13-BETA-GLUCAN-SYNTHASE-RXN)
   enzyme: callose synthase, encoded by Bol006691, Bol014111, Bol006690, Bol014110, Bol014106, Bol043468, Bol032652, Bol019328, Bol032168, Bol012224, Bol041063, Bol007650, Bol040999, Bol005100, Bol005101, Bol014209, Bol012419, Bol023771, Bol008141

Genes (19): Bol006691, Bol014111, Bol006690, Bol014110, Bol014106, Bol043468, Bol032652, Bol019328, Bol032168, Bol012224, Bol041063, Bol007650, Bol040999, Bol005100, Bol005101, Bol014209, Bol012419, Bol023771, Bol008141
